One subsystem of AGORA2 Bacteroides oleiciplenus YIT 12058, a genome-scale metabolic model of Bacteroides oleiciplenus YIT 12058, version 2.01: 10 reactions and 18 genes.

reaction | equation | compartment | EC | gene rule | PMID
L-alanine dehydrogenase | L-alanine + H2O + NAD+ => H+ + NADH + Ammonium + Pyruvate | cytosol | 1.4.1.1 | 742727.4.4812.peg | -
Alanine Racemase | L-alanine <=> D-alanine | cytosol | 5.1.1.1 | 742727.4.4285.peg | -
D-alanine--D-alanine ligase (EC 6.3.2.4) | 2 D-alanine + ATP => ADP + D-Alanyl-D-alanine + H+ + phosphate | cytosol | 6.3.2.4 | - | -
Argininosuccinate Lyase | N(omega)-(L-Arginino)succinate <=> L-arginine + Fumarate | cytosol | 4.3.2.1 | 742727.4.1920_26.peg or 742727.4.2882_25.peg | -
Argininosuccinate Synthase | L-aspartate + ATP + L-citrulline => AMP + N(omega)-(L-Arginino)succinate + H+ + Diphosphate | cytosol | 6.3.4.5 | 742727.4.1905_23.peg | -
Asparagine Synthase (Glutamine-Hydrolysing) | L-aspartate + ATP + L-glutamine + H2O => AMP + L-asparagine + L-glutamate + H+ + Diphosphate | cytosol | 6.3.5.4 | 742727.4.119_11.peg | -
L-Asparagine Amidohydrolase / Cyanoamino Acid Metabolism / Nitrogen Metabolism Ec:3.5.1.1 Ec:3.5.1.38 | L-asparagine + H2O => L-aspartate + Ammonium | cytosol | 3.5.1.38 | 742727.4.4577_15.peg or 742727.4.93_15.peg | -
asparagine synthetase | L-aspartate + ATP + Ammonium => AMP + L-asparagine + H+ + Diphosphate | cytosol | 6.3.1.1 | 742727.4.3173.peg | -
L-aspartase | L-aspartate => Fumarate + Ammonium | cytosol | 4.3.1.1 | 742727.4.peg.1831 or 742727.4.peg.4576 or 742727.4.peg.4892 | -
Aspartate Transaminase | 2-Oxoglutarate + L-aspartate <=> L-glutamate + Oxaloacetate | cytosol | 2.6.1.1 | 742727.4.1783.peg or 742727.4.2993.peg or 742727.4.4692.peg or 742727.4.481.peg or 742727.4.5049.peg or 742727.4.784.peg | -

Subsystem: Alanine and aspartate metabolism